RNA biosynthesis > transcriptional regulation > transcriptional co-activator (P15)
Coffea canephora, MapMan bin assignment (PLAZA 5.0)

Identifier: 15.5.53
Parent bin: RNA biosynthesis > transcriptional regulation

Genes assigned to this bin (3):
- Cc02_g39460
- Cc08_g05970
- Cc08_g16290
